Organism: Mus musculus (translated from human by orthology)
Evidence: text mining, prediction, high-throughput screens or automatic expansion of pathway diagrams; not curated as such by hand

Text-mined or predicted regulation:
1. Transcription factors without a cited paper, each regulates transcription of [this gene product]: Ascl1, Esr2, Foxk2, Gata1, Hmbox1, Ikzf1, Maf, Mynn, Myod1, Ncoa1, Nr2f1, Smad1, Znf263 [ReMap, DoRothEA confidence D]; Atf1 [HOCOMOCO, ReMap, DoRothEA confidence C]; Cebpa, Ctcf, E2f1, E2f4, Egr1, Esr1, Fos, Foxa1, Gata3, Runx1, Stat1 [PAZAR, DoRothEA confidence D]; Hnf4a, Tfap2c [HOCOMOCO, PAZAR, DoRothEA confidence C]; Spi1 [HOCOMOCO, JASPAR, PAZAR, DoRothEA confidence C]; Stat5a [ARACNe-GTEx, ReMap, DoRothEA confidence C]

Target: Mlxip
Identifier: G5E8D8